Phytohormone action > auxin > biosynthesis > indole-3-pyruvic acid (IPyA) pathway
Oryza brachyantha, MapMan bin assignment (PLAZA 5.0)

Identifier: 11.2.1.1
Parent bin: Phytohormone action > auxin > biosynthesis
Child terms with annotated genes: Phytohormone action > auxin > biosynthesis > indole-3-pyruvic acid (IPyA) pathway > tryptophan aminotransferase (2); Phytohormone action > auxin > biosynthesis > indole-3-pyruvic acid (IPyA) pathway > flavin-dependent monooxygenase (YUCCA) (12)

Phytohormone action > auxin > biosynthesis > indole-3-pyruvic acid (IPyA) pathway > tryptophan aminotransferase (2):
OB01G14240, OB05G14470

Phytohormone action > auxin > biosynthesis > indole-3-pyruvic acid (IPyA) pathway > flavin-dependent monooxygenase (YUCCA) (12):
- LOC102701503 (indole-3-pyruvate monooxygenase YUCCA1)
- LOC102703449 (probable indole-3-pyruvate monooxygenase YUCCA10)
- LOC102710825 (probable indole-3-pyruvate monooxygenase YUCCA10)
- LOC102713975 (indole-3-pyruvate monooxygenase YUCCA1-like)
- LOC102715383 (probable indole-3-pyruvate monooxygenase YUCCA5)
- LOC102722067 (probable indole-3-pyruvate monooxygenase YUCCA11)
- OB01G18060
- OB01G21130
- OB01G38810
- OB03G14710
- OB07G18620
- OB11G14930
